CTP biosynthesis via de novo pathway in Pelecanus crispus

Class: Pyrimidine metabolism. Proteins placed by automatic annotation (unreviewed entries).

Sub-pathway: CTP from UDP
Step 2 of 2: CTP synthase (glutamine hydrolyzing) (EC 6.3.4.2). Genes: N334_09459 (A0A091SH19)
  UTP + L-glutamine + ATP + H2O = CTP + L-glutamate + ADP + phosphate + 2 H(+) [RHEA:26426]
